Pathway: selenoamino acid metabolic pathway
Species: Heterocephalus glaber
Database: Rat Genome Database Pathway Ontology annotations
Description: Those metabolic reactions involved in the synthesis, utilization and/or degradation of selenoamino acids - amino acids in which a selenium atom replaces a sulfur atom. Examples include selenocysteine, selenohomocysteine and selenomethionine.
Identifier: PW:0000133
Parent terms: is a metabolic pathway of other amino acids
Evidence codes: ISO sequence orthology

Genes annotated directly: ISO from SMPDB (11):
- Ahcy (adenosylhomocysteinase)
- Cbs (cystathionine beta-synthase)
- Cth (cystathionine gamma-lyase)
- Ggt1 (gamma-glutamyltransferase 1)
- Mars1 (methionyl-tRNA synthetase 1)
- Mat2a (methionine adenosyltransferase 2A)
- Mat2b (methionine adenosyltransferase 2 non-catalytic beta subunit)
- Mettl6 (methyltransferase 6, tRNA N3-cytidine)
- Papss1 (3'-phosphoadenosine 5'-phosphosulfate synthase 1)
- Scly (selenocysteine lyase)
- Sephs2 (selenophosphate synthetase 2)
